Organism: Capsicum annuum
Source: MapMan bin assignment (PLAZA 5.0)

Genes assigned to this bin (2):
- CAN.G1231.31
- CAN.G1231.33

MapMan bin: Protein homeostasis > ubiquitin-proteasome system > N-degron pathways > Ac/N-degron pathway > Doa10 E3 ubiquitin ligase complex > E3 ubiquitin ligase component Doa10
Identifier: 19.2.1.1.1.1
Parent bin: Protein homeostasis > ubiquitin-proteasome system > N-degron pathways > Ac/N-degron pathway > Doa10 E3 ubiquitin ligase complex
